Starch and sucrose metabolism in Lelliottia amnigena
Subsystem of Lelliottia_amnigena_S28_bc28_testmultiplegenomes (TheMEMOLab/SalmonMicrobialGenomeAtlas_SMGA), a genome-scale metabolic model of Lelliottia amnigena. It holds 23 reactions and 21 genes.

1. 2-Deoxy-D-glucose 6-phosphate phosphohydrolase, EC 3.1.3.68
   2-Deoxy-D-glucose 6-phosphate + H2O <=> 2-deoxy-D-glucose + H+ + phosphate  (cytosol)
   Genes: Lelliottia_amnigena_S28_bc28__testmultiplegenomes.RAST.CDS.492

2. 1,4-beta-D-Glucan glucohydrolase, EC 3.2.1.21, 3.2.1.74
   cellobiose + H2O => 2 D-glucose  (cytosol)
   Genes: Lelliottia_amnigena_S28_bc28__testmultiplegenomes.RAST.CDS.3894 or (Lelliottia_amnigena_S28_bc28__testmultiplegenomes.RAST.CDS.3269 or Lelliottia_amnigena_S28_bc28__testmultiplegenomes.RAST.CDS.3268)

3. Maltose phosphorylase
   Maltose + phosphate <=> beta D-Glucose 1-phosphate + D-glucose  (cytosol)
   Genes: Lelliottia_amnigena_S28_bc28__testmultiplegenomes.RAST.CDS.2663

4. beta-fructofuranosidase, EC 3.2.1.26
   H2O + Sucrose 6-phosphate => D-Fructose + D-Glucose 6-phosphate  (cytosol)
   Genes: Lelliottia_amnigena_S28_bc28__testmultiplegenomes.RAST.CDS.4724 or Lelliottia_amnigena_S28_bc28__testmultiplegenomes.RAST.CDS.4725

5. alpha,alpha-trehalose-phosphate synthase (UDP-forming), EC 2.4.1.15
   D-Glucose 6-phosphate + UDPglucose => H+ + alpha,alpha-Trehalose 6-phosphate + UDP  (cytosol)
   Genes: Lelliottia_amnigena_S28_bc28__testmultiplegenomes.RAST.CDS.4229

6. trehalose-6-phosphate hydrolase, EC 3.2.1.122, 3.2.1.93
   H2O + alpha,alpha-Trehalose 6-phosphate => D-Glucose 6-phosphate + D-glucose  (cytosol)
   Genes: Lelliottia_amnigena_S28_bc28__testmultiplegenomes.RAST.CDS.1803

7. trehalose-phosphatase, EC 3.1.3.12
   H2O + alpha,alpha-Trehalose 6-phosphate => phosphate + Trehalose  (cytosol)
   Genes: Lelliottia_amnigena_S28_bc28__testmultiplegenomes.RAST.CDS.4228

8. Alpha, Alpha-Trehalase, EC 3.2.1.28
   H2O + Trehalose => 2 D-glucose  (cytosol)
   Genes: Lelliottia_amnigena_S28_bc28__testmultiplegenomes.RAST.CDS.2584 or (Lelliottia_amnigena_S28_bc28__testmultiplegenomes.RAST.CDS.2584 or Lelliottia_amnigena_S28_bc28__testmultiplegenomes.RAST.CDS.4355)

9. maltose-6-phosphate hydrolase
   H2O + Maltose 6-phosphate => D-Glucose 6-phosphate + D-glucose  (cytosol)
   Genes: Lelliottia_amnigena_S28_bc28__testmultiplegenomes.RAST.CDS.3607 or Lelliottia_amnigena_S28_bc28__testmultiplegenomes.RAST.CDS.2276

10. UDPglucose Pyrophosphohydrolase, EC 3.6.1.45, 3.6.1.8, 3.6.1.9
   H2O + UDPglucose => D-Glucose 1-phosphate + 2 H+ + UMP  (cytosol)
   Genes: Lelliottia_amnigena_S28_bc28__testmultiplegenomes.RAST.CDS.1269

11. Maltodextrin phosphorylase (maltopentaose), EC 2.4.1.1
   maltopentaose + phosphate <=> D-Glucose 1-phosphate + Maltotetraose  (cytosol)
   Genes: Lelliottia_amnigena_S28_bc28__testmultiplegenomes.RAST.CDS.2663 or (Lelliottia_amnigena_S28_bc28__testmultiplegenomes.RAST.CDS.2671 or Lelliottia_amnigena_S28_bc28__testmultiplegenomes.RAST.CDS.2672)

12. Maltodextrin phosphorylase (maltohexaose), EC 2.4.1.1
   Maltohexaose + phosphate <=> D-Glucose 1-phosphate + maltopentaose  (cytosol)
   Genes: Lelliottia_amnigena_S28_bc28__testmultiplegenomes.RAST.CDS.2663 or (Lelliottia_amnigena_S28_bc28__testmultiplegenomes.RAST.CDS.2672 or Lelliottia_amnigena_S28_bc28__testmultiplegenomes.RAST.CDS.2671)

13. Maltodextrin phosphorylase (maltoheptaose), EC 2.4.1.1
   maltoheptaose + phosphate <=> D-Glucose 1-phosphate + Maltohexaose  (cytosol)
   Genes: Lelliottia_amnigena_S28_bc28__testmultiplegenomes.RAST.CDS.2671 or Lelliottia_amnigena_S28_bc28__testmultiplegenomes.RAST.CDS.2672

14. Amylomaltase (maltohexaose), EC 2.4.1.25
   Maltose + Maltohexaose => D-glucose + maltoheptaose  (cytosol)
   Genes: Lelliottia_amnigena_S28_bc28__testmultiplegenomes.RAST.CDS.2673

15. Maltodextrin glucosidase (maltohexaose), EC 3.2.1.20
   H2O + Maltohexaose => D-glucose + maltopentaose  (cytosol)
   Genes: Lelliottia_amnigena_S28_bc28__testmultiplegenomes.RAST.CDS.1369

16. Amylomaltase (maltopentaose), EC 2.4.1.25
   Maltose + maltopentaose => D-glucose + Maltohexaose  (cytosol)
   Genes: Lelliottia_amnigena_S28_bc28__testmultiplegenomes.RAST.CDS.2673

17. Maltodextrin glucosidase (maltopentaose), EC 3.2.1.20, 3.2.1.74
   H2O + maltopentaose => D-glucose + Maltotetraose  (cytosol)
   Genes: Lelliottia_amnigena_S28_bc28__testmultiplegenomes.RAST.CDS.1369

18. Amylomaltase (maltotetraose), EC 2.4.1.25
   Maltose + Maltotetraose => D-glucose + maltopentaose  (cytosol)
   Genes: Lelliottia_amnigena_S28_bc28__testmultiplegenomes.RAST.CDS.2673

19. maltodextrin phosphorylase
   Maltotetraose + phosphate => D-Glucose 1-phosphate + maltotriose  (cytosol)
   Genes: Lelliottia_amnigena_S28_bc28__testmultiplegenomes.RAST.CDS.2663 or (Lelliottia_amnigena_S28_bc28__testmultiplegenomes.RAST.CDS.2672 or Lelliottia_amnigena_S28_bc28__testmultiplegenomes.RAST.CDS.2671)

20. Amylomaltase (maltotriose), EC 2.4.1.25
   Maltose + maltotriose => D-glucose + Maltotetraose  (cytosol)
   Genes: Lelliottia_amnigena_S28_bc28__testmultiplegenomes.RAST.CDS.2673

21. Maltodextrin Glucosidase (Maltotriose), EC 3.2.1.20
   H2O + maltotriose => D-glucose + Maltose  (cytosol)
   Genes: Lelliottia_amnigena_S28_bc28__testmultiplegenomes.RAST.CDS.1369

22. Alpha-Glucosidase, EC 3.2.1.20
   H2O + Maltose => 2 D-glucose  (cytosol)
   Genes: Lelliottia_amnigena_S28_bc28__testmultiplegenomes.RAST.CDS.1369 or Lelliottia_amnigena_S28_bc28__testmultiplegenomes.RAST.CDS.914

23. maltose O-acetyltransferase, EC 2.3.1.79
   Acetyl-CoA + Maltose <=> Acetyl-maltose + CoA  (cytosol)
   Genes: Lelliottia_amnigena_S28_bc28__testmultiplegenomes.RAST.CDS.1290